One subsystem of 2762557.3 (emmamglass/ProbioticsAndWomensHealth), a genome-scale metabolic model of Campylobacter massiliensis: 19 reactions and 21 genes.
The model file names no subsystems; reactions are grouped by the subsystem or pathway that their identifiers have in BiGG, VMH, KEGG or MetaCyc, so a group may be only a fragment of its pathway.
The model names genes by KEGG entries, such as ccoc:CCON33237_0373. These are probably homologs, not this organism's own genes.

- H2O + Phosphoenolpyruvate + D-Arabinose5-phosphate → Phosphate + 3-Deoxy-D-manno-octulosonate8-phosphate in the cytosol. 2-Dehydro-3-deoxy-D-octonate-8-phosphate (EC 2.5.1.55, 4.1.2.16), encoded by ccoc:CCON33237_0373.
- 3-Deoxy-D-manno-octulosonate8-phosphate + H2O → Phosphate + KDO in the cytosol. 3-Deoxy-Manno-Octulosonate-8-Phosphatase (EC 3.1.3.45), encoded by crx:CRECT_1583.
- KDO + CTP → CMP-KDO + PPi + H+ in the cytosol. CTP:3-deoxy-D-manno-octulosonate cytidylyltransferase (EC 2.7.7.38), encoded by lyj:FKV23_08795 or crx:CRECT_1398.
- KDO-lipid IV(A) + CMP-KDO ⇌ kdo2-lipid iva + CMP + H+ in the cytosol. Cmp-3-Deoxy-D-Manno-Oct-2-Ulosonate:(Kdo)-Lipid Iva 3-Deoxy-D-Manno-Oct-2-Ulosonate Transferase (EC 2.4.99.13), encoded by crx:CRECT_1504 or hhl:Halha_2401 or hor:Hore_18890 or gdj:Gdia_3122.
- kdo2-lipid iva + Dodecanoyl-ACP ⇌ Lauroyl-KDO2-lipid IV(A) + ACP in the cytosol. LAUROYLACYLTRAN-RXN (EC 2.3.1.-, 2.3.1.241), encoded by crx:CRECT_1693.
- UDP-2,3-bis(3-hydroxytetradecanoyl)glucosamine + ACP ⇌ UDP-3-O-(beta-hydroxymyristoyl)-D-glucosamine + HMA in the cytosol. (3R)-3-Hydroxymyristoyl-[Acyl-Carrier Protein]:Udp-3-O-[(3R)-3-Hydroxymyristoyl]-Alpha-D-Glucosamine N-Acetyltransferase (EC 2.3.1.191), encoded by crx:CRECT_1153.
- UDP-3-O-(beta-hydroxymyristoyl)-N-acetylglucosamine + H2O ⇌ Acetate + UDP-3-O-(beta-hydroxymyristoyl)-D-glucosamine in the cytosol. LpxC deacetylase (EC 3.5.1.108), encoded by bhd:BHYOB78_09730 or crx:CRECT_1967.
- UDP-N-acetylglucosamine + H+ + HMA ⇌ UDP-3-O-(beta-hydroxymyristoyl)-N-acetylglucosamine + ACP in the cytosol. (R)-3-Hydroxytetradecanoly-[Acyl-Carrier-Protein]:Udp-N-Acetyl-Glucosamine 3-O-(3-Hydroxytetradecanoyl)Transferase (EC 2.3.1.129), encoded by crx:CRECT_2115.
- Lipid IV(A) + CMP-KDO ⇌ KDO-lipid IV(A) + CMP + H+ in the cytosol. Cmp-3-Deoxy-D-Manno-Oct-2-Ulosonate:Lipid Iva 3-Deoxy-D-Manno-Oct-2-Ulosonate Transferase (EC 2.4.99.12), encoded by crx:CRECT_1504 or hhl:Halha_2401 or hor:Hore_18890 or gdj:Gdia_3122.
- Sedoheptulose7-phosphate ⇌ D-Glycero-D-manno-heptose7-phosphate in the cytosol. sedoheptulose 7-phosphate isomerase (EC 5.3.1.28), encoded by crx:CRECT_1710.
- ATP + D-Glycero-D-manno-heptose7-phosphate ⇌ ADP + H+ + D-Glycero-D-manno-heptose1-7-bisphosphate in the cytosol. D-glycero-D-manno-heptose 7-phosphate kinase (EC 2.7.1.167), encoded by crx:CRECT_1711.
- D-Glycero-D-manno-heptose1-7-bisphosphate + H2O ⇌ D-Glycero-D-manno-heptose1-phosphate + Phosphate in the cytosol. D-Glycero-Beta-D-Manno-Heptose 1,7-Bisphosphate 7-Phosphohydrolase (EC 3.1.3.82), encoded by crx:CRECT_1713.
- ATP + D-Glycero-D-manno-heptose1-phosphate → PPi + ADP-D-glycero-D-manno-heptose in the cytosol. D-glycero-D-manno-hepose 1-phosphate adenyltransferase (EC 2.7.7.70), encoded by crx:CRECT_1711.
- ADP-D-glycero-D-manno-heptose ⇌ ADP-L-glycero-D-manno-heptose in the cytosol. ADP-D-glycero-D-manno-heptose 6-epimerase (EC 5.1.3.20), encoded by crx:CRECT_1712.
- Sedoheptulose7-phosphate ⇌ (5R)-5-[(1R)-1-hydroxy-2-(phosphonatooxy)ethyl]-alpha-D-lyxopyranose in the cytosol. D-glycero-alpha-D-manno-heptose 7-phosphate aldose-ketose-isomerase (EC 5.3.1.28), encoded by crx:CRECT_1710.
- H2O + UDP-2,3-bis(3-hydroxytetradecanoyl)glucosamine → 2 H+ + UMP + Lipid X in the cytosol. Udp-2,3-Diacylglucosamine Pyrophosphatase (EC 3.6.1.54), encoded by crx:CRECT_2096.
- Lipid X + UDP-2,3-bis(3-hydroxytetradecanoyl)glucosamine ⇌ Lipid A disaccharide + UDP in the cytosol. Udp-2,3-Bis(3-Hydroxytetradecanoyl)Glucosamine:2,3-Bis-(3-Hydroxytetradecanoyl)-Alpha-D-Glucosaminyl-1-Phosphate 2,3-Bis(3-Hydroxytetradecanoyl)-Glucosaminyltransferase (EC 2.4.1.182), encoded by crx:CRECT_2099 or bacc:BRDCF_p905.
- ATP + Lipid A disaccharide ⇌ ADP + H+ + Lipid IV(A) in the cytosol. Lipid-A 4'-Kinase (EC 2.7.1.130), encoded by crx:CRECT_1401.
- (5R)-5-[(1R)-1-hydroxy-2-(phosphonatooxy)ethyl]-1-O-phosphonato-alpha-D-lyxopyranose + H2O ⇌ 1-O-phosphonato-D-glycero-alpha-D-manno-heptopyranose + Phosphate in the cytosol. D-Glycero-Alpha-D-Manno-Heptose 1,7-Bisphosphate 7-Phosphohydrolase (EC 3.1.3.83), encoded by crx:CRECT_1713.

Subsystem: Lipopolysaccharide biosynthesis